DTTP biosynthesis in Methylobacterium tarhaniae

Class: Pyrimidine metabolism. Proteins placed by automatic annotation (unreviewed entries).

Member: thymidylate synthase (EC 2.1.1.45). Genes: thyA (VQ03_18325, A0A0J6SWE1)
  dUMP + (6R)-5,10-methylene-5,6,7,8-tetrahydrofolate = 7,8-dihydrofolate + dTMP [RHEA:12104]
